MapMan bin: Cell cycle organisation > mitosis and meiosis > sister chromatid separation > cohesin establishment
Species: Arabidopsis thaliana
Database: MapMan bin assignment (PLAZA 5.0)
Identifier: 13.3.4.3
Parent bin: Cell cycle organisation > mitosis and meiosis > sister chromatid separation
Child terms with annotated genes: Cell cycle organisation > mitosis and meiosis > sister chromatid separation > cohesin establishment > cohesin cofactor (WAPL) (2); Cell cycle organisation > mitosis and meiosis > sister chromatid separation > cohesin establishment > cohesin cofactor (PDS5) (5); Cell cycle organisation > mitosis and meiosis > sister chromatid separation > cohesin establishment > N-acetyltransferase cohesin cofactor (CTF7) (1)

Cell cycle organisation > mitosis and meiosis > sister chromatid separation > cohesin establishment > cohesin cofactor (WAPL) (2):
AT1G11060, AT1G61030

Cell cycle organisation > mitosis and meiosis > sister chromatid separation > cohesin establishment > cohesin cofactor (PDS5) (5):
AT1G15940 AT1G77600 AT1G80810 AT4G31880 AT5G47690

Cell cycle organisation > mitosis and meiosis > sister chromatid separation > cohesin establishment > N-acetyltransferase cohesin cofactor (CTF7) (1):
CTF7
